Organism: Rattus norvegicus (translated from human by orthology)

Regulation collected from pathway and interaction resources:
- A6J4J4 activates [this gene product] [PhosphoSite, REACH, SIGNOR, SPIKE, Sparser, iPTMnet; PMID 26774286, 29474981, 31342282, 31632280, 17525332]
- Mapk3 (Mitogen-activated protein kinase 3) acts on [this gene product] [HINT, PhosphoSite, iPTMnet; PMID 24412244, 25753158, 22608923, 31152129, 33271455]
- F7FJ32 activates [this gene product] [PhosphoSite, REACH, RLIMS-P, SIGNOR, Sparser, dbPTM, iPTMnet; PMID 21147854, 21620836, 23431463, 28850619]
- Styx inhibits [this gene product] [BioGRID, HINT, IntAct, SIGNOR; PMID 30981757, 32239181, 27880917, 28007894]
- Tp53 (Cellular tumor antigen p53) activates [this gene product] [BioGRID, HINT, SPIKE; PMID 31346036, 31940492, 33961781, 12824889]
- Plk2 inhibits [this gene product] [PhosphoSite, REACH, RLIMS-P, SIGNOR, iPTMnet; PMID 22399798, 34992218, 30086763]
- Npm1 (Nucleophosmin) activates [this gene product] [BioGRID, SIGNOR; PMID 28920929, 18625840]
- Akt1 (RAC-alpha serine/threonine-protein kinase) activates [this gene product] [PhosphoSite, SIGNOR; PMID 21620836]
- Prkca inhibits [this gene product] [HPRD, PhosphoSite, SIGNOR, iPTMnet; PMID 28850619]
- Prkci (Protein kinase C iota type) inhibits [this gene product] [HPRD, PhosphoSite, SIGNOR, iPTMnet; PMID 28850619]
- Trim25 inhibits [this gene product] [SIGNOR; PMID 31186535]
- Usp28 inhibits [this gene product] [SPIKE, Wang; PMID 20399964]
- Signalling regulators without a cited paper, each acts on [this gene product]: Mapk1 [PhosphoSite, iPTMnet]
- A0A0G2JSI8 regulates transcription of [this gene product] [HTRIdb; PMID 20610535]
- Foxp3 regulates transcription of [this gene product] [HTRIdb; PMID 20554955]
- Binding partners, no direction known: A0A0G2K4X8 [CancerCellMap, Cui2007, HINT, HPRD, IntAct, Lit-BM-17, NetPath, SPIKE, Wang; PMID 11585921, 15070733, 17434132, 19412162, 20596027, 21620836, 22632967, 23791182, 26976582, 28007894, 28727686, 35089787, 11565034, 12628165, 21205095, 22388891, 22524983, 24811168, 25720964, 26087183, 26474281, 26540345, 27247421, 17145710]; A0A1W2Q645 [HPRD, SPIKE; PMID 16169070]; A0A8I6AMA1 [BioGRID, HINT, SPIKE; PMID 37461251, 19111882, 27837025, 35013218, 20399964]; A6J4R0 [HPRD, SPIKE; PMID 16169070]; Arl6ip1 [HPRD, SPIKE; PMID 16169070]; Cul1 [CancerCellMap, HINT, HPRD, IntAct, Lit-BM-17, SPIKE; PMID 11585921, 14603323, 21145461, 23108047, 23453757, 26976582, 29499133, 33961781, 34591642, 11565034, 21205095, 22388891, 22405651, 22524983, 23322298, 25143387, 25515538, 25720964]; Fbxo6 [Cui2007, Wang]; [this gene product] [BioGRID, HINT, IntAct, NetPath; PMID 17189384, 36672454, 21070969, 21620836, 22608923, 23791182, 28850619, 31152129, 35512704, 11585921]; Klf5 [BioGRID, HINT; PMID 24398687, 29074464, 33078455, 33972717, 20388706, 20484041]; Srebf1 [HINT, LMPID; PMID 16054087, 16825193, 27579997]; Wdr97 [HPRD, SPIKE; PMID 16169070, 17145710]

Target: Fbxw7
Identifier: D3ZQU4